Tricarboxylic acid cycle in Cohnella lupini

Class: Carbohydrate metabolism. Proteins placed by automatic annotation (unreviewed entries).

Sub-pathway: (S)-malate from fumarate
Step 1 of 1: fumarate hydratase (EC 4.2.1.2). Genes: fumC (DFP95_12240, A0A3D9HZ58)
  (S)-malate = fumarate + H2O [RHEA:12460]

Sub-pathway: oxaloacetate from (S)-malate (quinone route)
Step 1 of 1: malate dehydrogenase (quinone) (EC 1.1.5.4). Genes: mqo (DFP95_107180, A0A3D9ICD6)
  (S)-malate + a quinone = a quinol + oxaloacetate [RHEA:46012]

Sub-pathway: isocitrate from oxaloacetate
Step 1 of 2: citrate synthase (unknown stereospecificity) (EC 2.3.3.16); citrate (Si)-synthase (EC 2.3.3.1). Genes: DFP95_11354 (A0A3D9I4H0)
  oxaloacetate + acetyl-CoA + H2O = citrate + CoA + H(+) [RHEA:16845]
Step 2 of 2: aconitate hydratase (EC 4.2.1.3); 2-methylisocitrate dehydratase (EC 4.2.1.99). Genes: DFP95_104105 (A0A3D9IN24)
  citrate = D-threo-isocitrate [RHEA:10336]
  (2S,3R)-3-hydroxybutane-1,2,3-tricarboxylate = 2-methyl-cis-aconitate + H2O [RHEA:17941]

Sub-pathway: succinate from succinyl-CoA (ligase route)
Step 1 of 1: succinate--CoA ligase (ADP-forming) (EC 6.2.1.5); succinate--CoA ligase (GDP-forming) (EC 6.2.1.4). Genes: sucC (DFP95_101511, A0A3D9IW07), sucD (DFP95_101512, A0A3D9IWH5)
  succinate + ATP + CoA = succinyl-CoA + ADP + phosphate [RHEA:17661]
  GTP + succinate + CoA = succinyl-CoA + GDP + phosphate [RHEA:22120]
